Organism: Elaeis guineensis
Source: MapMan bin assignment (PLAZA 5.0)

Synthase (2):
p5.00_sc00001_p0349, p5.00_sc00050_p0079

Acyltransferase (2):
p5.00_sc00070_p0099 p5.00_sc00021_p0074

Synthase (3):
p5.00_sc00054_p0047, p5.00_sc00291_p0003, p5.00_sc00031_p0028

Kinase activities (35):
p5.00_sc00001_p0350, p5.00_sc00001_p0468, p5.00_sc00001_p0632, p5.00_sc00001_p0656, p5.00_sc00001_p0839, p5.00_sc00001_p0855, p5.00_sc00004_p0381, p5.00_sc00009_p0235, p5.00_sc00017_p0194, p5.00_sc00022_p0066, p5.00_sc00022_p0067, p5.00_sc00031_p0144, p5.00_sc00032_p0045, p5.00_sc00034_p0016, p5.00_sc00035_p0130, p5.00_sc00036_p0035, p5.00_sc00036_p0179, p5.00_sc00040_p0028, p5.00_sc00044_p0137, p5.00_sc00045_p0080, p5.00_sc00045_p0148, p5.00_sc00050_p0080, p5.00_sc00050_p0171, p5.00_sc00051_p0021, p5.00_sc00057_p0002,
p5.00_sc00058_p0070, p5.00_sc00063_p0012, p5.00_sc00064_p0034, p5.00_sc00086_p0004, p5.00_sc00087_p0066, p5.00_sc00111_p0018, p5.00_sc00166_p0050, p5.00_sc00408_p0004, p5.00_sc01574_p0001, p5.00_sc03523_p0001

Kinase activities (12):
p5.00_sc00002_p0077, p5.00_sc00009_p0057, p5.00_sc00011_p0106, p5.00_sc00027_p0098, p5.00_sc00027_p0099, p5.00_sc00030_p0085, p5.00_sc00036_p0201, p5.00_sc00046_p0022, p5.00_sc00060_p0037, p5.00_sc00123_p0041, p5.00_sc00177_p0020, p5.00_sc00696_p0003

MapMan bin: Multi-process regulation > phosphatidylinositol and inositol phosphate system > biosynthesis
Identifier: 27.5.1
Parent bin: Multi-process regulation > phosphatidylinositol and inositol phosphate system
Child terms with annotated genes: Multi-process regulation > phosphatidylinositol and inositol phosphate system > biosynthesis > phosphatidylinositol synthase (PIS) (2); Multi-process regulation > phosphatidylinositol and inositol phosphate system > biosynthesis > lyso-phosphatidylinositol acyltransferase (LPIAT) (2); Multi-process regulation > phosphatidylinositol and inositol phosphate system > biosynthesis > myo-inositol-1-phosphate synthase (MIPS) (3); Multi-process regulation > phosphatidylinositol and inositol phosphate system > biosynthesis > phosphatidylinositol kinase activities (35); Multi-process regulation > phosphatidylinositol and inositol phosphate system > biosynthesis > inositol phosphate kinase activities (12)
